Jazf1
Organism: Rattus norvegicus (translated from human by orthology)
Evidence: text mining, prediction, high-throughput screens or automatic expansion of pathway diagrams; not curated as such by hand
Identifier: D3ZA80

Text-mined or predicted regulation:
- Pitx2 (Pituitary homeobox 2) induces transcription of Jazf1 [ExTRI; PMID 24497837]
- Transcription factors without a cited paper, each regulates transcription of Jazf1: A0A0G2JXN7, A0A8I5ZMT2, A0A8I6ADX8, A0A8I6AMA1, A6HB98, A6HC66, A6HID6, A6HL66, Arnt, Atf3, B0BMU5, Batf, Bmal1, Clock, Fosl2, Foxo1, Gata1, Jun, Mafb, Mafg, Meis1, Myod1, Nfe2, Nme2, Pdx1, Pou4f2, Prox1, Rbpj, Rela, Runx2, Smad1, Tal1, Tead4, Twist1, Znf143 [ReMap, DoRothEA confidence D]; A0A8I5ZMQ8, Foxa1 [PAZAR, ReMap, DoRothEA confidence B]; A6IHU9, Esr1, Fos, Gata2, Gata3, Hnf4a, Tfap2c, Tp53 [PAZAR, DoRothEA confidence D]; Egr1 [HOCOMOCO, PAZAR, DoRothEA confidence C]; Mitf [ARACNe-GTEx, PAZAR, ReMap, DoRothEA confidence B]; Nr3c1, Pgr, Tcf12 [ARACNe-GTEx, ReMap, DoRothEA confidence C]